EMBL GEMs Thioflexothrix psekupsii D3: Reactions with no subsystem
Organism: Thioflexothrix psekupsii D3
7 reactions and 7 genes.

- Acetaldehyde + H2O + Ferredoxin (oxidized form 4:2) -> Acetate + 3 H+ + Ferredoxin (reduced form 4:2) in the cytosol. Acetaldehyde:ferredoxin oxidoreductase, encoded by WP_086488073.1.
- Arsenate + Reduced thioredoxin -> Arsenite + H2O + Oxidized thioredoxin in the cytosol. Arsenate reductase (thioredoxin) (EC 1.20.4.4), encoded by WP_086489310.1.
- O-Acetyl-L-serine + Thiosulfate -> Acetate + S-Sulfo-L-cysteine in the cytosol. CYSS2 (EC 2.5.1.47), encoded by WP_086488789.1.
- Glutaredoxin (oxidized) + 2 Reduced glutathione -> Glutaredoxin (reduced) + Oxidized glutathione in the cytosol. Glutaredoxin reductase (EC 1.8.4.2), encoded by WP_086488022.1 or WP_086488942.1.
- Nicotinate D-ribonucleotide + Diphosphate <-> H+ + Nicotinate + 5-Phospho-alpha-D-ribose 1-diphosphate in the cytosol. Nicotinate phosphoribosyltransferase, encoded by WP_086486786.1.
- D-Glucose 6-phosphate + H2O -> D-Glucose + Phosphate in the cytosol. PPGKr (EC 3.1.3.9), encoded by WP_086486723.1.
- 0.000215957 10-Formyltetrahydrofolate + 0.497466 L-Alanine + 0.000215957 S-Adenosyl-L-methionine + 0.286451 L-Arginine + 0.233442 L-Asparagine + 0.233442 L-Aspartate + 52.4155 ATP + 0.00504062 Calcium + 0.00504062 Chloride + 0.000557809 CoA + 9.68419e-05 Co2+ + 0.129292 CTP + 0.000686609 Cu2+ + 0.0886878 L-Cysteine + 0.0253397 DATP + 0.0261638 DCTP + 0.0261638 DGTP + 0.0253397 DTTP + 0.000215957 FAD + 0.00650293 Fe2+ + 0.00756142 Fe3+ + 0.254849 L-Glutamine + 0.254849 L-Glutamate + 0.59329 Glycine + 0.208303 GTP + 47.0666 H2O + 0.0917461 L-Histidine + 0.281354 L-Isoleucine + 0.189029 Potassium + 0.436303 L-Leucine + 0.332324 L-Lysine + 0.148832 L-Methionine + 0.00840103 Magnesium + 0.000215957 5,10-Methylenetetrahydrofolate + 0.000669178 Mn2+ + 9.68419e-05 Menaquinol 8 + 0.00177318 NAD+ + 0.000432883 NADP+ + 0.179414 L-Phenylalanine + 0.214074 L-Proline + 0.000215957 Pyridoxal 5'-phosphate + 0.000215957 Riboflavin + 0.208977 L-Serine + 0.004201 Sulfate + 0.000215957 5,6,7,8-Tetrahydrofolate + 0.000215957 Thiamine diphosphate + 0.245675 L-Threonine + 0.0550478 L-Tryptophan + 0.133541 L-Tyrosine + 0.0968419 Undecaprenyl-diphospho-N-acetylmuramoyl-(N-acetylglucosamine)-L-ala-D-glu-meso-2,6-diaminopimeloyl-D-ala-D-ala + 0.139553 UTP + 0.409798 L-Valine + 0.000330231 Zinc -> 52.2462 ADP + 52.2462 H+ + 52.242 Phosphate + 0.749462 Diphosphate in the cytosol. Biomass reaction, no gene assigned.

Genes: WP_086488073.1, WP_086489310.1, WP_086488789.1, WP_086488022.1, WP_086488942.1, WP_086486786.1, WP_086486723.1